Organism: Lactobacillus kimbladii. Proteins placed by automatic annotation (unreviewed entries).

Sub-pathway: D-glyceraldehyde 3-phosphate and glycerone phosphate from D-glucose
Step 2 of 4: glucose-6-phosphate isomerase (EC 5.3.1.9). Genes: pgi (JF75_07800, A0A0F4LKZ8)
  alpha-D-glucose 6-phosphate = beta-D-fructose 6-phosphate [RHEA:11816]
Step 3 of 4: 6-phosphofructokinase (EC 2.7.1.11). Genes: pfkA (JF75_09170, A0A0F4LIV6)
  beta-D-fructose 6-phosphate + ATP = beta-D-fructose 1,6-bisphosphate + ADP + H(+) [RHEA:16109]

Sub-pathway: D-glyceraldehyde 3-phosphate from glycerone phosphate
Step 1 of 1: triose-phosphate isomerase (EC 5.3.1.1). Genes: tpiA (JF75_07150, V5T6K6)
  D-glyceraldehyde 3-phosphate = dihydroxyacetone phosphate [RHEA:18585]

Sub-pathway: pyruvate from D-glyceraldehyde 3-phosphate
Step 2 of 5: phosphoglycerate kinase (EC 2.7.2.3). Genes: pgk (JF75_07140, A0A0F4LKK6)
  (2R)-3-phosphoglycerate + ATP = (2R)-3-phospho-glyceroyl phosphate + ADP [RHEA:14801]
Step 3 of 5: phosphoglycerate mutase (2,3-diphosphoglycerate-dependent) (EC 5.4.2.11); phosphoglycerate mutase (2,3-diphosphoglycerate-independent) (EC 5.4.2.12). Genes: gpmA (JF75_16640, A0A0F4LBH1), gpmA (JF75_13810, A0A0F4LFM4)
  (2R)-2-phosphoglycerate = (2R)-3-phosphoglycerate [RHEA:15901]
Step 4 of 5: phosphopyruvate hydratase (EC 4.2.1.11). Genes: eno (JF75_10980, A0A0F4LJY8)
  (2R)-2-phosphoglycerate = phosphoenolpyruvate + H2O [RHEA:10164]
Step 5 of 5: pyruvate kinase (EC 2.7.1.40). Genes: JF75_09180 (A0A0F4LJ41)
  pyruvate + ATP = phosphoenolpyruvate + ADP + H(+) [RHEA:18157]

Pathway: glycolysis (carbohydrate degradation) in Lactobacillus kimbladii.
